Valine, leucine and isoleucine degradation in Schaalia turicensis
Subsystem of 131111.13 (emmamglass/Bacterial_Pathogens_GENRE_Database), a genome-scale metabolic model of Schaalia turicensis. It holds 16 reactions and 7 genes.
The model file names no subsystems; reactions are grouped by the subsystem or pathway that their identifiers have in BiGG, VMH, KEGG or MetaCyc, so a group may be only a fragment of its pathway.
The model names genes by KEGG entries, such as actt:DDD63_11725. These are probably homologs, not this organism's own genes.

reaction | equation | compartment | EC | gene rule | PMID
rxn35544_c: 3-Hydroxy-2-methylpropanoate:NAD+ oxidoreductase | (2R)-3-hydroxy-2-methylpropanoate + NAD ⇌ (2S)-2-methyl-3-oxopropanoate + NADH + H+ | cytosol | 1.1.1.31, 1.1.1.35 | actt:DDD63_11725 | -
rxn27956_c: Isovaleryl-Coa Dehydrogenase | Isovaleryl-CoA + FAD ⇌ Dimethylacryloyl-CoA + FADH2 | cytosol | 1.3.8.4, 1.3.99.10, 1.3.99.3 | fsl:EJO69_04790 or boz:DBV39_08730 | -
rxn35541_c: Enoyl-Coa Hydratase, 3-Hydroxyisovaleryl-Coa Forming | H2O + Dimethylacryloyl-CoA ⇌ 3-Hydroxyisovaleryl-CoA | cytosol | 4.2.1.17 | dex:HWD60_13890 | -
rxn38055_c: Valine Transaminase | 2-Oxoglutarate + L-Valine ⇌ L-Glutamate + 3-Methyl-2-oxobutanoate | cytosol | 2.6.1.42, 2.6.1.6 | soo:FBF35_03635 | -
rxn38053_c: Isoleucine Transaminase | 2-Oxoglutarate + L-Isoleucine ⇌ L-Glutamate + 3MOP | cytosol | 2.6.1.42 | soo:FBF35_03635 | -
rxn38054_c: BRANCHED-CHAINAMINOTRANSFERLEU-RXN | L-Leucine + 2-Oxoglutarate ⇌ L-Glutamate + 4MOP | cytosol | 2.6.1.42, 2.6.1.6, 2.6.1.67 | soo:FBF35_03635 | -
rxn35554_c: 3-methyl-2-oxobutanoate dehydrogenase, 4-Methyl-2-oxopentanoate transforming | TPP + 4MOP + H+ ⇌ 3-Methyl-1-hydroxybutyl-TPP + CO2 | cytosol | 1.2.4.4 | soo:FBF35_02265 | -
rxn07433_c: rxn07433 | Lipoamide + 3-Methyl-1-hydroxybutyl-TPP ⇌ S-(3-Methylbutanoyl)-dihydrolipoamide-E + TPP + H+ | cytosol | 1.2.4.4 | soo:FBF35_02265 | -
rxn07435_c: rxn07435 | Lipoamide + 2-Methyl-1-hydroxybutyl-TPP ⇌ S-(2-Methylbutanoyl)-dihydrolipoamide-E + TPP + H+ | cytosol | 1.2.4.4 | soo:FBF35_02265 | -
rxn35553_c: 3-methyl-2-oxobutanoate dehydrogenase, 3-Methyl-2-oxopentanoate transforming | 3MOP + TPP + H+ ⇌ CO2 + 2-Methyl-1-hydroxybutyl-TPP | cytosol | 1.2.4.4 | soo:FBF35_02265 | -
rxn35551_c: 3-methyl-2-oxobutanoate dehydrogenase, 2-Methyl-1-hydroxypropyl-ThPP transforming | 2-Methyl-1-hydroxypropyl-TPP + Lipoamide ⇌ TPP + S-(2-Methylpropionyl)-dihydrolipoamide | cytosol | 1.2.4.4 | soo:FBF35_02265 | -
rxn35549_c: 3-methyl-2-oxobutanoate dehydrogenase | TPP + H+ + 3-Methyl-2-oxobutanoate ⇌ CO2 + 2-Methyl-1-hydroxypropyl-TPP | cytosol | 1.2.4.4 | soo:FBF35_02265 | -
rxn37861_c: Unsaturated Acyl-Coa Hydratase | 2-methyl-3-hydroxy-butyryl-CoA ⇌ Tiglyl-CoA + H2O | cytosol | 4.2.1.17 | dex:HWD60_13890 | -
rxn15392_c: 2-Methylbutanoyl-Coa:(Acceptor) Oxidoreductase | 2-Methylbutyryl-CoA + A ⇌ Tiglyl-CoA + AH2 | cytosol | 1.3.8.1, 1.3.99.12, 1.3.99.3 | ctc:CTC_01387 or boz:DBV39_08730 | -
rxn14277_c: 2-methylpropanoyl-CoA:(acceptor) 2,3-oxidoreductase | Isobutyryl-CoA + A ⇌ Methacrylyl-CoA + AH2 | cytosol | 1.3.8.1, 1.3.99.-, 1.3.99.12 | ctc:CTC_01387 or boz:DBV39_08730 | -
rxn02949_c: (S)-3-Hydroxyisobutyryl-CoA hydro-lyase | Methacrylyl-CoA + H2O ⇌ (S)-3-Hydroxyisobutyryl-CoA | cytosol | 4.2.1.17 | dex:HWD60_13890 | -

Genes: soo:FBF35_02265, actt:DDD63_11725, fsl:EJO69_04790, boz:DBV39_08730, soo:FBF35_03635, dex:HWD60_13890, ctc:CTC_01387